# MAPK signaling pathway - Zonotrichia leucophrys gambelii (white-crowned sparrow)
KEGG pathway zle04010
Organism: Zonotrichia leucophrys gambelii (white-crowned sparrow) (Eukaryotes > Animals > Birds > Passeriformes)
Projected from a reference pathway through KEGG orthologs, so not all of it need apply to this organism.
Only part of this genome's gene assignments is listed here.
Class: Environmental Information Processing > Signal transduction

[Interactions and regulation (reference wiring, genes placed by orthology)]
  3',5'-Cyclic AMP activates RAPGEF2 and PRKACB.
  RAPGEF2 activates HRAS group (HRAS, KRAS, NRAS, RRAS2, MRAS).
  HRAS group activates BRAF and RAF1.
  HRAS group is linked to MAP3K1 (relation type not given).
  RAF1 phosphorylates MAP2K1 and MAP2K2.
  MAP2K2 phosphorylates MAPK1.
  MAPK1 binds LAMTOR3.
  MAPK1 phosphorylates MAPT, STMN1, 135448091 [PLA2G4]/135448092 [PLA2G4]/135448642 [PLA2G4], MKNK1/MKNK2, RPS6KA3 group (RPS6KA3, RPS6KA2, RPS6KA6, RPS6KA1), ELK4 and the complex of MYC + MAX.
  LAMTOR3 binds MAP2K1 and MAP2K2.
  MAP2K1 phosphorylates MAPK1.
  RPS6KA3 group phosphorylates ATF4.
  MKNK1/MKNK2 phosphorylates ATF4.
  BRAF phosphorylates MAP2K1 and MAP2K2.
  MAP3K1 phosphorylates CHUK/IKBKB/IKBKG, MAP2K4, MAP2K1 and MAP2K2.
  CHUK/IKBKB/IKBKG acts indirectly on NFKB1/NFKB2/RELA.
  MAP2K4 binds MAPK8IP3, CRKL/CRK and ARRB1.
  MAP2K4 phosphorylates MAPK10/MAPK8/MAPK9.
  MAPK8IP3 binds MAP3K1.
  MAPK10/MAPK8/MAPK9 binds MAPK8IP3 and CRKL/CRK.
  MAPK10/MAPK8/MAPK9 phosphorylates JUN/FOS, JUND and TP53.
  MAPK10/MAPK8/MAPK9 inhibits NFATC1 and NFATC3 by phosphorylation.
  PRKACB phosphorylates RAP1A/RAP1B.
  RAP1A/RAP1B activates BRAF.
  Diacylglycerol activates PRKCA/PRKCB and PRKACB.
  PRKCA/PRKCB phosphorylates HRAS group and RAF1.
  CACNA1A group (CACNA1A, CACNA1B, CACNA1C, CACNA1D, CACNA1E, CACNA1F, CACNA1G, CACNA1H, CACNA1I, CACNA1S, CACNA2D1, CACNA2D3, CACNA2D4, CACNB1, CACNB2, CACNB4, CACNG1, CACNG2, CACNG3, CACNG4, CACNG5, 135441931 [CACNG7]) is linked to RASGRF1/RASGRF2 and RASGRP1/RASGRP3/135460224 [RASGRP2] via Calcium cation.
  RASGRP1/RASGRP3/135460224 [RASGRP2] activates HRAS group.
  RASGRF1/RASGRF2 activates HRAS group.
  EGF group (EGF, TGFA, EREG, AREG, FGF1, FGF2, FGF5, FGF20, FGF16, FGF3, FGF4, FGF8, FGF9, FGF7, FGF18, FGF6, FGF22, FGF10, FGF19, FGF23, NGF, BDNF, NTF3, INS, IGF1, IGF2, PDGFA, PDGFB, PDGFC, PDGFD, CSF1, KITLG, VEGFA, PGF, VEGFD, VEGFC, HGF, ANGPT1, ANGPT2, ANGPT4, EFNA3, EFNA1, EFNA4, EFNA2, EFNA5, GDNF, NRTN, ARTN) activates EGFR group (EGFR, ERBB2, ERBB3, ERBB4, FGFR1, FGFR2, FGFR3, FGFR4, NGFR, NTRK1, NTRK2, INSR, IGF1R, PDGFRA, PDGFRB, CSF1R, KIT, FLT3, FLT1, FLT4, KDR, MET, TEK, EPHA2, RET, 135447866 [FLT1]).
  GNA12/GNG12 activates RASA2.
  RASA2 inhibits HRAS group.
  SOS1/SOS2 binds GRB2.
  SOS1/SOS2 activates HRAS group.
  GRB2 binds EGFR group.
  NF1 inhibits HRAS group.
  RASA1/135460376 [RASA1] inhibits HRAS group.
  PTPRR group (PTPRR, PTPN5, PTPN7, DUSP3) inhibits MAPK1 by dephosphorylation.
  DUSP1 group (DUSP1, DUSP4, DUSP8, DUSP5, DUSP7, DUSP16, DUSP6, DUSP10) inhibits MAPK1 by dephosphorylation.
  HSPA8 inhibits MAPK10/MAPK8/MAPK9.
  PPP3CA group (PPP3CA, PPP3CB, PPP3CC, PPP3R1) dephosphorylates NFATC1 and NFATC3.
  The complex of SRF + ELK4 induces expression of FOS.
  SRF binds ELK4.
  RAC1 group (RAC1, CDC42, RAC2, RAC3) activates MAP3K1 and PAK1 group (PAK1, PAK2, 135447725 [PAK1], 135460716 [PAK1]).
  PAK1 group phosphorylates MAP3K2/MAP3K3/135443550 [MAP3K3].
  MAP4K4/NRK phosphorylates MAP3K1.
  MAP4K3 phosphorylates MAP3K1.
  MAP3K8 phosphorylates MAP3K14, CHUK/IKBKB/IKBKG, MAP2K1 and MAP2K2.
  MAP3K14 acts indirectly on NFKB1/NFKB2/RELA.
  MAP3K14 phosphorylates CHUK/IKBKB/IKBKG.
  PPM1A inhibits MAP2K3, MAP2K6 and MAP2K4 by dephosphorylation.
  MAP2K6 phosphorylates MAPK11 group (MAPK11, MAPK12, MAPK13, MAPK14).
  MAPK11 group phosphorylates ATF2, TP53, ELK4, DDIT3, MAX, MEF2C, MAPKAPK5, MAPKAPK2/MAPKAPK3, RPS6KA5 and 135460132 [CDC25B].
  RPS6KA5 phosphorylates ATF4.
  MAPKAPK2/MAPKAPK3 phosphorylates HSPB1 and ATF4.
  MAPKAPK5 phosphorylates HSPB1.
  MAP2K3 phosphorylates MAPK11 group.
  MAPK8IP1 binds MAPK10/MAPK8/MAPK9 and MAP3K11.
  MAP3K11 binds MAPK8IP3.
  DUSP4 group (DUSP4, DUSP8, DUSP5, DUSP7, DUSP16, DUSP10) inhibits MAPK10/MAPK8/MAPK9 and MAPK11 group by dephosphorylation.
  MECOM inhibits MAPK10/MAPK8/MAPK9.
  IL1B activates IL1R1/IL1RAP.
  IL1R1/IL1RAP activates MYD88.
  MYD88 activates IRAK4.
  IRAK4 indirectly activates TRAF6.
  TRAF6 binds TAB1.
  TAB1 activates MAP3K7.
  MAP3K7 phosphorylates MAP3K14, CHUK/IKBKB/IKBKG, MAP2K3, MAP2K6 and NLK.
  FASLG activates FAS.
  TGFB1/TGFB2/TGFB3 activates TGFBR2/TGFBR1/135450576 [TGFBR2].
  TNFRSF1A is linked to TRADD (relation type not given).
  TRADD activates TRAF2.
  TRADD indirectly activates CASP3.
  CASP3 activates STK4/STK3, PAK1 group and MAP3K1.
  TRAF2 activates MAP3K5, MAP3K1 and TAB1.
  MAP3K5 phosphorylates MAP2K3 and MAP2K6.
  AKT3/AKT1/AKT2 inhibits MAP3K5 and MAP2K4 by phosphorylation.
  PTPRR group inhibits MAPK10/MAPK8/MAPK9 and MAPK11 group by dephosphorylation.
  GADD45A/GADD45B/GADD45G activates MAP3K4.
  MAP3K4 activates MAP2K3 and MAP2K6 by phosphorylation.
  TAB2 binds TRAF6.
  TAB2 activates MAP3K7.
  ECSIT binds TRAF6.
  TAOK3/TAOK1 activates MAP2K3 and MAP2K6 by phosphorylation.
  PPM1B inhibits MAP3K7 by dephosphorylation.
  PPP5C inhibits MAP3K5 by dephosphorylation.
  MAP2K5 phosphorylates MAPK7.
  MAPK7 phosphorylates NR4A1.

[Genes]
  CASP3 (135446579): caspase 3 [K02187; EC 3.4.22.56]
  NFKB1 (135446696): nuclear factor NF-kappa-B p105 subunit [K02580]
  NGF (135458109): nerve growth factor, beta [K02582]
  NGFR (135458654): tumor necrosis factor receptor superfamily member 16 [K02583]
  PRKCA (135455217): classical protein kinase C alpha type [K02677; EC 2.7.11.13]
  HRAS (135448519): GTPase HRas [K02833]
  SOS1 (135445994): son of sevenless [K03099]
  SOS2 (135449196): son of sevenless [K03099]
  TNFRSF1A (135452564): tumor necrosis factor receptor superfamily member 1A [K03158]
  TRADD (135452931): tumor necrosis factor receptor type 1-associated DEATH domain protein [K03171]
  TRAF2 (135454871): TNF receptor-associated factor 2 [K03173; EC 2.3.2.27]
  TRAF6 (135448458): TNF receptor-associated factor 6 [K03175; EC 2.3.2.27]
  NTRK1 (135457899): neurotrophic tyrosine kinase receptor type 1 [K03176; EC 2.7.10.1]
  HSPA8 (135457565): heat shock 70kDa protein 1/6/8 [K03283]
  CACNA1A (135461161): voltage-dependent calcium channel P/Q type alpha-1A [K04344]
  PRKACB (135451179): cAMP-dependent protein kinase catalytic subunit beta isoform X1 [K04345; EC 2.7.11.11]
  GNA12 (135453945): guanine nucleotide-binding protein subunit alpha-12 [K04346]
  GNG12 (135450943): guanine nucleotide-binding protein G(I)/G(S)/G(O) subunit gamma-12 [K04347]
  PPP3CA (135446695): serine/threonine-protein phosphatase 2B catalytic subunit [K04348; EC 3.1.3.16]
  PPP3CB (135449679): serine/threonine-protein phosphatase 2B catalytic subunit [K04348; EC 3.1.3.16]
  PPP3CC (135456870): serine/threonine-protein phosphatase 2B catalytic subunit [K04348; EC 3.1.3.16]
  RASGRF1 (135452432): Ras-specific guanine nucleotide-releasing factor 1 [K04349]
  RASGRP1 (135448330): RAS guanyl-releasing protein 1 [K04350]
  RASA1 (135460159): Ras GTPase-activating protein 1 [K04352]
  135460376: Ras GTPase-activating protein 1 [K04352]
  RAP1A (135458042): Ras-related protein Rap-1A [K04353]
  BDNF (135449068): brain-derived neurotrophic factor [K04355]
  NTF3 (135442221): neurotrophin 3 [K04356]
  EGF (135446736): epidermal growth factor [K04357]
  FGF5 (135446942): fibroblast growth factor [K04358]
  FGF20 (135447283): fibroblast growth factor [K04358]
  FGF16 (135447703): fibroblast growth factor [K04358]
  FGF3 (135448464): fibroblast growth factor [K04358]
  FGF4 (135448892): fibroblast growth factor [K04358]
  FGF8 (135449513): fibroblast growth factor [K04358]
  FGF9 (135449927): fibroblast growth factor [K04358]
  FGF7 (135452453): fibroblast growth factor [K04358]
  FGF18 (135453667): fibroblast growth factor [K04358]
  FGF6 (135456668): fibroblast growth factor [K04358]
  FGF22 (135458944): fibroblast growth factor [K04358]
  FGF10 (135460048): fibroblast growth factor [K04358]
  PDGFA (135454389): platelet-derived growth factor subunit A [K04359]
  NTRK2 (135459338): neurotrophic tyrosine kinase receptor type 2 [K04360; EC 2.7.10.1]
  EGFR (135443993): epidermal growth factor receptor [K04361; EC 2.7.10.1]
  FGFR1 (135456901): fibroblast growth factor receptor 1 [K04362; EC 2.7.10.1]
  PDGFRA (135446528): platelet-derived growth factor receptor alpha [K04363; EC 2.7.10.1]
  GRB2 (135455308): growth factor receptor-bound protein 2 [K04364]
  BRAF (135461056): B-Raf proto-oncogene serine/threonine-protein kinase [K04365; EC 2.7.11.1]
  RAF1 (135453339): RAF proto-oncogene serine/threonine-protein kinase [K04366; EC 2.7.11.1]
  MAP2K1 (135452097): mitogen-activated protein kinase kinase 1 [K04368; EC 2.7.12.2]
  MAP2K2 (135458804): mitogen-activated protein kinase kinase 2 [K04369; EC 2.7.12.2]
  LAMTOR3 (135446690): ragulator complex protein LAMTOR3 [K04370]
  MAPK1 (135454736): mitogen-activated protein kinase 1 [K04371; EC 2.7.11.24]
  MKNK1 (135450902): MAP kinase interacting serine/threonine kinase [K04372; EC 2.7.11.1]
  MKNK2 (135458773): MAP kinase interacting serine/threonine kinase [K04372; EC 2.7.11.1]
  RPS6KA3 (135445286): ribosomal protein S6 kinase alpha-1/2/3/6 [K04373; EC 2.7.11.1]
  RPS6KA2 (135445718): ribosomal protein S6 kinase alpha-1/2/3/6 [K04373; EC 2.7.11.1]
  RPS6KA6 (135447651): ribosomal protein S6 kinase alpha-1/2/3/6 [K04373; EC 2.7.11.1]
  RPS6KA1 (135457167): ribosomal protein S6 kinase alpha-1/2/3/6 [K04373; EC 2.7.11.1]
  ATF4 (135442502): cyclic AMP-dependent transcription factor ATF-4 [K04374]
  ELK4 (135458128): ETS domain-containing protein Elk-4 [K04376]
  MYC (135444671): Myc proto-oncogene protein [K04377]
  SRF (135446083): serum response factor [K04378]
  FOS (135448975): proto-oncogene protein c-fos [K04379]
  MAPT (135458369): microtubule-associated protein tau [K04380]
  STMN1 (135457211): stathmin 1 [K04381]
  IL1R1 (135446540): interleukin 1 receptor type I [K04386]
  TGFBR2 (135443880): TGF-beta receptor type-2 [K04388; EC 2.7.11.30]
  135450576: TGF-beta receptor type-2 [K04388; EC 2.7.11.30]
  FASLG (135451174): tumor necrosis factor ligand superfamily member 6 [K04389]
  FAS (135449787): tumor necrosis factor receptor superfamily member 6 [K04390]
  RAC1 (135454243): Ras-related C3 botulinum toxin substrate 1 [K04392]
  CDC42 (135456664): cell division control protein 42 homolog isoform X1 [K04393]
  GADD45A (135450981): growth arrest and DNA damage-inducible protein GADD45 alpha [K04402]
  GADD45B (135458826): growth arrest and DNA damage-inducible protein GADD45 beta [K04402]
  GADD45G (135459559): growth arrest and DNA damage-inducible protein GADD45 gamma [K04402]
  TAB1 (135442506): TAK1-binding protein 1 [K04403]
  TAB2 (135445632): TAK1-binding protein 2 [K04404]
  ECSIT (135460477): evolutionarily conserved signaling intermediate in Toll pathway [K04405]
  MAP4K3 (135445995): mitogen-activated protein kinase kinase kinase kinase 3 [K04406; EC 2.7.11.1]
  MAP4K4 (135446556): mitogen-activated protein kinase kinase kinase kinase 4 [K04407; EC 2.7.11.1]
  NRK (135447584): mitogen-activated protein kinase kinase kinase kinase 4 [K04407; EC 2.7.11.1]
  135447725: serine\/threonine-protein kinase PAK 3-like [K04409; EC 2.7.11.1]
  PAK1 (135451301): serine\/threonine-protein kinase PAK 1 [K04409; EC 2.7.11.1]
  135460716: uncharacterized protein LOC135460716 [K04409; EC 2.7.11.1]
  PAK2 (135451454): p21-activated kinase 2 [K04410; EC 2.7.11.1]
  STK4 (135456145): serine/threonine kinase 4 [K04411]
  STK3 (135444565): serine/threonine kinase 3 [K04412]
  MAP3K8 (135443034): mitogen-activated protein kinase kinase kinase 8 [K04415; EC 2.7.11.25]
  MAP3K1 (135459666): mitogen-activated protein kinase kinase kinase 1 [K04416; EC 2.7.11.25]
  MAP3K9 (135448129): mitogen-activated protein kinase kinase kinase 9 [K04417; EC 2.7.11.25]
  MAP3K11 (135460332): mitogen-activated protein kinase kinase kinase 11 [K04419; EC 2.7.11.25]
  MAP3K2 (135450129): mitogen-activated protein kinase kinase kinase 2 [K04420; EC 2.7.11.25]
  135443550: mitogen-activated protein kinase kinase kinase 3 [K04421; EC 2.7.11.25]
  MAP3K3 (135458685): mitogen-activated protein kinase kinase kinase 3 [K04421; EC 2.7.11.25]
  MAP3K13 (135451640): mitogen-activated protein kinase kinase kinase 13 [K04422; EC 2.7.11.25]
  MAP3K12 (135459070): mitogen-activated protein kinase kinase kinase 12 [K04423; EC 2.7.11.25]
  MAP3K20 (135450140): sterile alpha motif and leucine zipper containing kinase AZK [K04424; EC 2.7.11.25]
  MAP3K5 (135445611): mitogen-activated protein kinase kinase kinase 5 [K04426; EC 2.7.11.25]
  MAP3K7 (135445207): mitogen-activated protein kinase kinase kinase 7 [K04427; EC 2.7.11.25]
  MAP3K4 (135445730): mitogen-activated protein kinase kinase kinase 4 [K04428; EC 2.7.11.25]
  TAOK3 (135454644): thousand and one amino acid protein kinase [K04429; EC 2.7.11.1]
  TAOK1 (135455910): thousand and one amino acid protein kinase [K04429; EC 2.7.11.1]
  MAP2K4 (135455301): mitogen-activated protein kinase kinase 4 [K04430; EC 2.7.12.2]
  MAP2K3 (135454237): mitogen-activated protein kinase kinase 3 [K04432; EC 2.7.12.2]
  MAP2K6 (135455480): mitogen-activated protein kinase kinase 6 [K04433; EC 2.7.12.2]
  MAPK8IP1 (135448278): mitogen-activated protein kinase 8 interacting protein 1 [K04434]
  MAPK8IP3 (135454095): mitogen-activated protein kinase 8 interacting protein 3 [K04436]
  CRKL (135454521): C-crk adapter molecule crk [K04438]
  CRK (135455719): C-crk adapter molecule crk [K04438]
  ARRB1 (135454184): beta-arrestin [K04439]
  MAPK10 (135446814): mitogen-activated protein kinase 8/9/10 (c-Jun N-terminal kinase) [K04440; EC 2.7.11.24]
  MAPK8 (135449374): mitogen-activated protein kinase 8/9/10 (c-Jun N-terminal kinase) [K04440; EC 2.7.11.24]
  MAPK9 (135453475): mitogen-activated protein kinase 8/9/10 (c-Jun N-terminal kinase) [K04440; EC 2.7.11.24]
  MAPK11 (135442677): p38 MAP kinase [K04441; EC 2.7.11.24]
  MAPK12 (135442678): p38 MAP kinase [K04441; EC 2.7.11.24]
  MAPK13 (135458221): p38 MAP kinase [K04441; EC 2.7.11.24]
  MAPK14 (135458222): p38 MAP kinase [K04441; EC 2.7.11.24]
  MAPKAPK5 (135454480): mitogen-activated protein kinase-activated protein kinase 5 [K04442; EC 2.7.11.1]
  MAPKAPK2 (135458215): mitogen-activated protein kinase-activated protein kinase 2 [K04443; EC 2.7.11.1]
  MAPKAPK3 (135453257): mitogen-activated protein kinase-activated protein kinase 3 [K04444; EC 2.7.11.1]
  RPS6KA5 (135448048): ribosomal protein S6 kinase alpha-5 [K04445; EC 2.7.11.1]
  NFATC1 (135444047): nuclear factor of activated T-cells, cytoplasmic 1 [K04446]
  JUN (135451182): transcription factor AP-1 [K04448]
  JUND (135458795): transcription factor jun-D [K04449]
  ATF2 (135450022): cyclic AMP-dependent transcription factor ATF-2 [K04450]
  TP53 (135460545): LOW QUALITY PROTEIN: cellular tumor antigen p53 [K04451]
  DDIT3 (135459133): DNA damage-inducible transcript 3 [K04452]
  MAX (135448864): protein max isoform X1 [K04453]
  MEF2C (135459416): MADS-box transcription enhancer factor 2C [K04454]
  HSPB1 (135455799): heat shock protein beta-1 [K04455]
  AKT3 (135445789): RAC serine/threonine-protein kinase [K04456; EC 2.7.11.1]
  AKT1 (135448072): RAC serine/threonine-protein kinase [K04456; EC 2.7.11.1]
  AKT2 (135460642): RAC serine/threonine-protein kinase [K04456; EC 2.7.11.1]
  PPM1A (135449219): protein phosphatase 1A [K04457; EC 3.1.3.16]
  PTPRR (135442291): receptor-type tyrosine-protein phosphatase R [K04458; EC 3.1.3.48]
  DUSP4 (135446768): dual specificity protein phosphatase [K04459; EC 3.1.3.16, 3.1.3.48]
  DUSP8 (135448587): dual specificity protein phosphatase [K04459; EC 3.1.3.16, 3.1.3.48]
  DUSP5 (135449833): dual specificity protein phosphatase [K04459; EC 3.1.3.16, 3.1.3.48]
  DUSP7 (135453314): dual specificity protein phosphatase [K04459; EC 3.1.3.16, 3.1.3.48]
  DUSP16 (135460203): dual specificity protein phosphatase [K04459; EC 3.1.3.16, 3.1.3.48]
  PPP5C (135441381): serine/threonine-protein phosphatase 5 [K04460; EC 3.1.3.16]
  PPM1B (135445857): protein phosphatase 1B [K04461; EC 3.1.3.16]
  MECOM (135451697): histone-lysine N-methyltransferase MECOM isoform X1 [K04462; EC 2.1.1.367]
  MAP2K5 (135452229): mitogen-activated protein kinase kinase 5 [K04463; EC 2.7.12.2]
  MAPK7 (135460566): mitogen-activated protein kinase 7 [K04464; EC 2.7.11.24]
  NR4A1 (135459202): nuclear receptor subfamily 4 group A member 1 [K04465]
  MAP3K14 (135458482): mitogen-activated protein kinase kinase kinase 14 [K04466; EC 2.7.11.25]
  CHUK (135449409): inhibitor of nuclear factor kappa-B kinase subunit alpha [K04467; EC 2.7.11.10]
  NLK (135455836): nemo like kinase [K04468; EC 2.7.11.24]
  NFKB2 (135449495): nuclear factor of kappa light polypeptide gene enhancer in B-cells 2 [K04469]
  IL1B (135456829): interleukin 1 beta [K04519]
  INS (135448840): insulin [K04526]
  INSR (135458728): insulin receptor [K04527; EC 2.7.10.1]
  TGFBR1 (135444034): TGF-beta receptor type-1 [K04674; EC 2.7.11.30]
  IL1RAP (135451689): interleukin 1 receptor accessory protein [K04723]
  MYD88 (135443551): myeloid differentiation primary response protein MyD88 [K04729]
  IRAK4 (135442232): interleukin-1 receptor-associated kinase 4 [K04733; EC 2.7.11.1]
  RELA (135460342): transcription factor p65 [K04735]
  CACNA1B (135455174): voltage-dependent calcium channel N type alpha-1B [K04849]
  CACNA1C (135459658): voltage-dependent calcium channel L type alpha-1C [K04850]
  CACNA1D (135453330): voltage-dependent calcium channel L type alpha-1D [K04851]
  CACNA1E (135451368): voltage-dependent calcium channel R type alpha-1E [K04852]
  CACNA1F (135460883): voltage-dependent calcium channel L type alpha-1F [K04853]
  CACNA1G (135455249): voltage-dependent calcium channel T type alpha-1G [K04854]
  CACNA1H (135453941): voltage-dependent calcium channel T type alpha-1H [K04855]
  CACNA1I (135442500): voltage-dependent calcium channel T type alpha-1I [K04856]
  CACNA1S (135458029): voltage-dependent calcium channel L type alpha-1S [K04857]
  CACNA2D1 (135442769): voltage-dependent calcium channel alpha-2/delta-1 [K04858]
  CACNA2D3 (135453087): voltage-dependent calcium channel alpha-2/delta-3 [K04860]
  CACNA2D4 (135459723): voltage-dependent calcium channel alpha-2/delta-4 [K04861]
  CACNB1 (135458526): voltage-dependent calcium channel beta-1 [K04862]
  CACNB2 (135443677): voltage-dependent calcium channel beta-2 [K04863]
  CACNB4 (135450621): voltage-dependent calcium channel beta-4 [K04865]
  CACNG1 (135455223): voltage-dependent calcium channel gamma-1 [K04866]
  CACNG2 (135442561): voltage-dependent calcium channel gamma-2 [K04867]
  CACNG3 (135454202): voltage-dependent calcium channel gamma-3 [K04868]
  CACNG4 (135455221): voltage-dependent calcium channel gamma-4 [K04869]
  CACNG5 (135455222): voltage-dependent calcium channel gamma-5 [K04870]
  135441931: voltage-dependent calcium channel gamma-7 [K04872]
  ERBB2 (135458449): receptor tyrosine-protein kinase erbB-2 [K05083; EC 2.7.10.1]
  ERBB3 (135459198): receptor tyrosine-protein kinase erbB-3 [K05084; EC 2.7.10.1]
  ERBB4 (135450274): receptor tyrosine-protein kinase erbB-4 [K05085; EC 2.7.10.1]
  IGF1R (135452032): insulin-like growth factor 1 receptor [K05087; EC 2.7.10.1]
  PDGFRB (135453548): platelet-derived growth factor receptor beta [K05089; EC 2.7.10.1]
  CSF1R (135453503): macrophage colony-stimulating factor 1 receptor [K05090; EC 2.7.10.1]
  KIT (135446531): proto-oncogene tyrosine-protein kinase Kit [K05091; EC 2.7.10.1]
  FLT3 (135460515): fms-related tyrosine kinase 3 [K05092; EC 2.7.10.1]
  FGFR2 (135449636): fibroblast growth factor receptor 2 [K05093; EC 2.7.10.1]
  FGFR3 (135446440): fibroblast growth factor receptor 3 [K05094; EC 2.7.10.1]
  FGFR4 (135453532): fibroblast growth factor receptor 4 [K05095; EC 2.7.10.1]
  135447866: FMS-like tyrosine kinase 1 [K05096; EC 2.7.10.1]
  FLT1 (135449609): FMS-like tyrosine kinase 1 [K05096; EC 2.7.10.1]
  FLT4 (135453674): FMS-like tyrosine kinase 4 [K05097; EC 2.7.10.1]
  KDR (135446532): kinase insert domain protein receptor [K05098; EC 2.7.10.1]
  MET (135442645): proto-oncogene tyrosine-protein kinase Met [K05099; EC 2.7.10.1]
  EPHA2 (135456596): Eph receptor A2 [K05103; EC 2.7.10.1]
  TEK (135459869): endothelial-specific receptor tyrosine kinase [K05121; EC 2.7.10.1]
  RET (135449393): proto-oncogene tyrosine-protein kinase Ret [K05126; EC 2.7.10.1]
  VEGFA (135445795): vascular endothelial growth factor A [K05448]
  VEGFD (135445588): vascular endothelial growth factor C/D [K05449]
  VEGFC (135447296): vascular endothelial growth factor C/D [K05449]
  PDGFC (135446654): platelet derived growth factor C/D [K05450]
  PDGFD (135450358): platelet derived growth factor C/D [K05450]
  GDNF (135460057): glial cell derived neurotrophic factor [K05452]
  CSF1 (135458185): macrophage colony-stimulating factor 1 [K05453]
  IGF1 (135460307): insulin-like growth factor 1 [K05459]
  HGF (135458074): hepatocyte growth factor [K05460]
  KITLG (135442336): KIT ligand [K05461]
  EFNA3 (135457915): ephrin-A [K05462]
  EFNA1 (135457916): ephrin-A [K05462]
  EFNA4 (135457917): ephrin-A [K05462]
  EFNA2 (135458976): ephrin-A [K05462]
  EFNA5 (135459695): ephrin-A [K05462]
  ANGPT1 (135443351): angiopoietin 1 [K05465]
  ANGPT2 (135445320): angiopoietin 2 [K05466]
  ANGPT4 (135456371): angiopoietin 4 [K05467]
  135460132: LOW QUALITY PROTEIN: M-phase inducer phosphatase 2-like [K05866; EC 3.1.3.48]
  PPP3R1 (135445948): serine/threonine-protein phosphatase 2B regulatory subunit [K06268]
  IKBKB (135456823): inhibitor of nuclear factor kappa-B kinase subunit beta [K07209; EC 2.7.11.10]
  IKBKG (135461073): inhibitor of nuclear factor kappa-B kinase subunit gamma [K07210]
  KRAS (135441525): GTPase KRas [K07827]
  NRAS (135458244): GTPase NRas [K07828]
  RRAS2 (135448786): Ras-related protein R-Ras2 [K07830]
  MRAS (135450210): Ras-related protein M-Ras [K07831]
  RAP1B (135442277): Ras-related protein Rap-1B [K07836]
  RAC2 (135457538): Ras-related C3 botulinum toxin substrate 2 [K07860]
  RAC3 (135455357): Ras-related C3 botulinum toxin substrate 3 [K07861]
  RAPGEF2 (135446643): Rap guanine nucleotide exchange factor 2 [K08018]
  NF1 (135455608): neurofibromin 1 [K08052]
  RASA2 (135451537): Ras GTPase-activating protein 2 [K08053]
  TGFA (135456957): transforming growth factor, alpha [K08774]
  AREG (135447423): amphiregulin [K09782]
  EREG (135446925): epiregulin [K09784]
  RASGRF2 (135460138): Ras-specific guanine nucleotide-releasing factor 2 [K12326]
  135460224: RAS guanyl-releasing protein 2 [K12361]
  RASGRP3 (135445746): RAS guanyl-releasing protein 3 [K12362]
  TGFB1 (135441732): transforming growth factor beta-1 [K13375]
  TGFB2 (135445923): transforming growth factor beta-2 [K13376]
  TGFB3 (135448616): transforming growth factor beta-3 [K13377]
  IGF2 (135449062): insulin-like growth factor 2 [K13769]
  135448091: cytosolic phospholipase A2 epsilon-like [K16342; EC 3.1.1.4]
  135448092: cytosolic phospholipase A2 epsilon-like [K16342; EC 3.1.1.4]
  135448642: cytosolic phospholipase A2 epsilon-like [K16342; EC 3.1.1.4]
  PGF (135448986): placenta growth factor [K16859]
  NFATC3 (135452701): nuclear factor of activated T-cells, cytoplasmic 3 [K17333]
  PDGFB (135442509): platelet-derived growth factor subunit B [K17386]
  MAP3K21 (135445665): mitogen-activated protein kinase kinase kinase MLK4 [K17534; EC 2.7.11.25]
  DUSP3 (135458576): dual specificity protein phosphatase 3 [K17614; EC 3.1.3.16, 3.1.3.48]
  PTPN5 (135448637): tyrosine-protein phosphatase non-receptor type 5 [K18018; EC 3.1.3.48]
  PTPN7 (135458210): tyrosine-protein phosphatase non-receptor type 7 [K18019; EC 3.1.3.48]
  FGF1 (135453843): fibroblast growth factor 1 [K18496]
  FGF2 (135446975): fibroblast growth factor 2 [K18497]
  PRKCB (135454306): classical protein kinase C beta type [K19662; EC 2.7.11.13]
  DUSP10 (135445934): dual specificity protein phosphatase 10 [K20216; EC 3.1.3.16, 3.1.3.48]
  DUSP1 (135453810): dual specificity protein phosphatase 1 [K21278; EC 3.1.3.16, 3.1.3.48]
  DUSP6 (135442338): dual specificity protein phosphatase 6 [K21946; EC 3.1.3.16, 3.1.3.48]
  FGF23 (135456661): fibroblast growth factor 23 [K22428]
  FGF19 (135448454): fibroblast growth factor 19 [K22603]
  NRTN (135458797): neurturin [K25414]
  ARTN (135451346): artemin [K25415]
